# Coenzyme metabolism > iron-sulfur cluster assembly machinery > mitochondrial ISC system > assembly phase > scaffold protein (ISU)

Organism: Chlamydomonas reinhardtii
Source: MapMan bin assignment (PLAZA 5.0)

Genes assigned to this bin (1):
- CHLRE_13g568850v5 (uncharacterized protein)

Identifier: 7.11.2.1.2
Parent bin: Coenzyme metabolism > iron-sulfur cluster assembly machinery > mitochondrial ISC system > assembly phase
